One subsystem of AGORA2 Lactobacillus plantarum ZJ316, a genome-scale metabolic model of Lactobacillus plantarum ZJ316, version 2.01: 11 reactions and 12 genes.
Reactions are grouped by the subsystem they have in other AGORA2 strains.

1. Acetyl Coenzyme A C-Acetyltransferase, EC 2.3.1.9
   2 Acetyl-CoA <-> Acetoacetyl-CoA + Coenzyme A  (cytoplasm)

2. anthranilate synthase, EC 4.1.3.27
   chorismate + L-glutamine -> anthranilate + L-glutamate + proton + Pyruvate  (cytoplasm)
   Genes: 1284663.3.1625_1.peg or 1284663.3.1626_2.peg

3. anthranilate phosphoribosyltransferase, EC 2.4.2.18
   anthranilate + 5-Phospho-alpha-D-ribose 1-diphosphate -> Diphosphate + N-(5-Phospho-D-ribosyl)anthranilate  (cytoplasm)
   Genes: 1284663.3.1627_5.peg

4. phosphoribosylanthranilate isomerase, EC 5.3.1.24
   N-(5-Phospho-D-ribosyl)anthranilate <-> 1-(2-Carboxyphenylamino)-1-deoxy-D-ribulose 5-phosphate  (cytoplasm)
   Genes: 1284663.3.1629_6.peg

5. indole-3-glycerol-phosphate synthase, EC 4.1.1.48
   1-(2-Carboxyphenylamino)-1-deoxy-D-ribulose 5-phosphate + proton -> C-(3-Indolyl)-glycerol 3-phosphate + Carbon dioxide + Water  (cytoplasm)
   Genes: 1284663.3.1628_9.peg

6. tryptophan synthase (indoleglycerol phosphate), EC 4.2.1.20
   C-(3-Indolyl)-glycerol 3-phosphate + L-serine -> Glyceraldehyde 3-phosphate + Water + L-tryptophan  (cytoplasm)
   Genes: 1284663.3.1630_11.peg or 1284663.3.1631_10.peg

7. (1S,2R)-1-C-(indol-3-yl)glycerol 3-phosphate, EC 4.2.1.20
   C-(3-Indolyl)-glycerol 3-phosphate <-> Glyceraldehyde 3-phosphate + Indole  (cytoplasm)
   Genes: ZJ316_RS07985 and ZJ316_RS07980

8. tryptophan synthase (indole), EC 4.2.1.122, 4.2.1.20
   Indole + L-serine -> Water + L-tryptophan  (cytoplasm)
   Genes: ZJ316_RS07985 and ZJ316_RS07980

9. anthranilate synthase 2, EC 4.1.3.27
   chorismate + Ammonium -> anthranilate + Water + proton + Pyruvate  (cytoplasm)
   Genes: ZJ316_RS07955 and unknown gene

10. 5-(2-Formylethyl)-4,6-dihydroxypicolinate: NADP+ Oxidoreductase
   5-(beta-Formylethyl)-4,6-dihydroxypicolinate + Water + Nicotinamide adenine dinucleotide phosphate <-> 5-(beta-Carboxyethyl)-4,6-dihydroxypicolinate + 2 proton + Nicotinamide adenine dinucleotide phosphate - reduced  (cytoplasm)
   Genes: C7M33_RS01970 [WP_003642703.1] or ZJ316_RS12010

11. 5-(2-Formylethyl)-4,6-dihydroxypicolinate: NAD+ Oxidoreductase
   5-(beta-Formylethyl)-4,6-dihydroxypicolinate + Water + Nicotinamide adenine dinucleotide <-> 5-(beta-Carboxyethyl)-4,6-dihydroxypicolinate + 2 proton + Nicotinamide adenine dinucleotide - reduced  (cytoplasm)
   Genes: C7M33_RS01970 [WP_003642703.1] or ZJ316_RS12010

Subsystem: Tryptophan metabolism